# Other glycan degradation - Nostoc punctiforme
KEGG pathway npu00511
Organism: Nostoc punctiforme (Prokaryotes > Bacteria > Cyanobacteriota > Nostoc)
Derived from the reference map by orthology, which does not show that the pathway is active here.
Class: Metabolism > Glycan biosynthesis and metabolism

Genes:
- Npun_F4313: glycosyl hydrolase 38 domain protein [K01191; EC 3.2.1.24]
- Npun_R5893: glycoside hydrolase, family 29 (alpha-L-fucosidase) [K01206; EC 3.2.1.51]
- Npun_R1544: protein of unknown function DUF608 [K17108; EC 3.2.1.45]
